Nitrogen metabolism - Clostridium bornimense
KEGG pathway clt00910
Organism: Clostridium bornimense (Prokaryotes > Bacteria > Clostridia > Clostridium)
Derived from the reference map by orthology, which does not show that the pathway is active here.
Class: Metabolism > Energy metabolism

Reactions:
- Nitrogen => Ammonia. 16 ATP + Nitrogen + 8 Reduced ferredoxin + 8 H+ + 16 H2O <=> 16 Orthophosphate + 16 ADP + 8 Oxidized ferredoxin + 2 Ammonia + Hydrogen (R05185, EC 1.18.6.1). Catalysed by nitrogenase molybdenum-iron protein alpha chain: nifD1 (CM240_0304), CM240_0311, nifD (CM240_3122); nitrogenase iron protein NifH: nifH4 (CM240_0313), nifH5 (CM240_3125); nitrogenase molybdenum-iron protein beta chain: nifK1 (CM240_0305), CM240_0312, nifK (CM240_3121).
- Ammonia => L-Glutamine. ATP + L-Glutamate + Ammonia <=> ADP + Orthophosphate + L-Glutamine (R00253, EC 6.3.1.2). Catalysed by glutamine synthetase: glnA (CM240_1122), glnA3 (CM240_1322).
- L-Glutamate <=> Ammonia. L-Glutamate + NADP+ + H2O <=> 2-Oxoglutarate + Ammonia + NADPH + H+ (R00248, EC 1.4.1.13). Catalysed by glutamate synthase (NADPH) large chain: gltB1 (CM240_0577); glutamate synthase (NADPH) small chain: gltB3 (CM240_0578), sudA (CM240_2149).
- L-Glutamine => L-Glutamate. 2 L-Glutamate + NADP+ <=> L-Glutamine + 2-Oxoglutarate + NADPH + H+ (R00114, EC 1.4.1.13). Catalysed by glutamate synthase (NADPH) large chain: gltB1; glutamate synthase (NADPH) small chain: gltB3, sudA.
- CO2 => HCO3-. HCO3- + H+ <=> CO2 + H2O (R10092, EC 4.2.1.1). Catalysed by carbonic anhydrase: ytiB (CM240_0861), CM240_1818.
- Hydroxylamine => Ammonia. Ammonia + NAD+ + H2O <=> Hydroxylamine + NADH + H+ (R00143, EC 1.7.99.1). Catalysed by hydroxylamine reductase: hcp1 (CM240_2887), hcp3 (CM240_2992).
- 2-Nitropropane => Nitrite. Ethylnitronate + Oxygen + Reduced FMN <=> Acetaldehyde + Nitrite + FMN + H2O (R00025, EC 1.13.12.16). Catalysed by nitronate monooxygenase: CM240_0181.

Modules complete in this genome:
- Nitrogen fixation, nitrogen => ammonia (M00175)
